Pathway: G protein mediated signaling pathway
Species: Pan paniscus
Database: Rat Genome Database Pathway Ontology annotations
Description: G-proteins act as signal transducers between activated receptors or other incoming signals and downstream effectors. They comprise the heterotrimeric G proteins downstream of G protein-coupled receptors (GPCRs) and the Ras superfamily of small, monomeric G proteins. They function as molecular switches, alternating between the GDP-inactive and GTP-active bound state.
Identifier: PW:0000125
Parent terms: is a signaling pathway
Child terms with annotated genes: Ras superfamily mediated signaling pathway (78); heterotrimeric G protein mediated signaling pathway (76)
Evidence codes: ISO sequence orthology

Genes annotated directly (7):
- GNAO1 (G protein subunit alpha o1): ISO PMID:18162464
- PLCD1 (phospholipase C delta 1): ISO PMID:8663582
- CHGA (chromogranin A): ISO PMID:11257446
- ADORA1 (adenosine A1 receptor): ISO PMID:19574994
- GRK2 (G protein-coupled receptor kinase 2): ISO PMID:29081032
- GRK3 (G protein-coupled receptor kinase 3): ISO PMID:29081032
- LTB4R (leukotriene B4 receptor): ISO PMID:16043658

Further genes annotated to more specific terms (152):
PLEKHG4, GBF1, KDELR1, DRD2, ERBB2, CLTB, CDC42, CYTH2, CLTA, PLCB2, BDKRB1, GOSR2, DRD3, OXTR, EDNRA, RAB10, DLC1, COPA, TIAM1, SNX13, CRK, AP2A1, ACTR2, ADCY9, RAB11A,
CD4, AVPR2, RGS9, ADCY2, ARF1, CBL, GNAS, RAB3IP, RGS2, RAB5A, JUN, RGS12, AVPR1A, RAB8B, GNAI2, RHOA, RAC1, MC4R, GIT1, CHRM3, S1PR1, FLNA, RGS4, AVPR1B, SORBS1,
CFL1, HMGA2, MC2R, PLCB4, GNG3, ADCY8, RHEB, ARPC4, ADCY7, IQGAP1, ADCY3, RGS7BP, CRHR2, ACTR3, GNA13, GHSR, MAPK8, CHRM1, GDI2, SSH1, CYFIP1, PLD2, ARPC1B, CHRM4, TP73,
TBC1D4, ADCY4, PIP5K1A, ASAP1, ADRA1B, DENND1C, ARFGAP1, PTH1R, PPP5C, RGS5, DRD5, AGER, PREX1, CHRM2, AGTR1, DENND4A, LHCGR, DENND4B, RAB8A, ADCY1, MAP2K4, ARPC3, PLCB3, ADRA1D, RAB2A,
ADCY6, RAB13, DRD1, GNAI3, LIMK1, PAK1, GCGR, TBC1D1, GNA15, PTK2B, ADRA1A, ARPC5, MC1R, PLCB1, LPAR3, MC3R, DENND4C, BDKRB2, RAPGEF1, ARPC1A, BAIAP2, DRD4, USO1, GNAL, HCRTR2,
GNA14, RHOQ, ADRB2, GNA11, CASR, ADRB3, ADRB1, ARPC2, AP2M1, GGA3, CRHR1, CHRM5, MC5R, SOS1, ADCY5, HCRTR1, RAB4A, LPAR1, GPER1, RGS7, ARFIP2, RAB14, GNB1, LOC100986730, ARL6,
AGTR2, GNAI1
